Organism: Helianthus annuus
Source: MapMan bin assignment (PLAZA 5.0)

Regulatory protein (1):
HanXRQChr12g0354641

NPR1-interactive transcription factor (5):
HanXRQChr06g0182531 HanXRQChr12g0381241 HanXRQChr13g0388281 HanXRQChr14g0432501 HanXRQChr17g0552221

Regulatory protein (1):
HanXRQChr11g0327231

Regulatory protein (24):
HanXRQChr02g0036081, HanXRQChr02g0036121, HanXRQChr02g0036741, HanXRQChr03g0073801, HanXRQChr04g0102731, HanXRQChr05g0137161, HanXRQChr05g0155481, HanXRQChr05g0155491, HanXRQChr08g0234691, HanXRQChr08g0234701, HanXRQChr09g0248791, HanXRQChr09g0255561, HanXRQChr09g0271741, HanXRQChr09g0271761, HanXRQChr10g0299261, HanXRQChr10g0314591, HanXRQChr15g0466291, HanXRQChr15g0487891, HanXRQChr16g0513451, HanXRQChr16g0513471, HanXRQChr16g0517461, HanXRQChr17g0534501, HanXRQChr17g0551061, HanXRQChr17g0558321

Pipecolic acid metabolism (7):
HanXRQChr09g0246321, HanXRQChr03g0060041, HanXRQChr07g0206921, HanXRQChr07g0190651, HanXRQChr10g0282961, HanXRQChr15g0466441, HanXRQChr10g0282951

MapMan bin: External stimuli response > pathogen > defense mechanisms > systemic acquired resistance (SAR)
Identifier: 26.9.3.1
Parent bin: External stimuli response > pathogen > defense mechanisms
Child terms with annotated genes: External stimuli response > pathogen > defense mechanisms > systemic acquired resistance (SAR) > regulatory protein (NPR1) (1); External stimuli response > pathogen > defense mechanisms > systemic acquired resistance (SAR) > NPR1-interactive transcription factor (TGA) (5); External stimuli response > pathogen > defense mechanisms > systemic acquired resistance (SAR) > regulatory protein (SNI1) (1); External stimuli response > pathogen > defense mechanisms > systemic acquired resistance (SAR) > regulatory protein (CBP60/SARD) (24); External stimuli response > pathogen > defense mechanisms > systemic acquired resistance (SAR) > pipecolic acid metabolism (7)
